TRNA-queuosine biosynthesis in Bifidobacterium hapali

Class: tRNA modification. Proteins placed by automatic annotation (unreviewed entries).

Member: tRNA-guanosine(34) preQ1 transglycosylase (EC 2.4.2.29). Genes: tgt (BHAP_0784, A0A261G0H5)
  7-aminomethyl-7-carbaguanine + guanosine(34) in tRNA = 7-aminomethyl-7-carbaguanosine(34) in tRNA + guanine [RHEA:24104]
